TMEM258
Organism: Homo sapiens

Predicted complexes listed under this subunit:
TMEM258, PCDHAC2 [hu.MAP3]
TMEM258, SFT2D3, OLIG1 [hu.MAP3]
C15orf61, TMEM258, PCDHAC2 [hu.MAP3]
DPEP1, CYB561, TMEM258, GOLM2, GPR137, GBA2 [hu.MAP3]
DPEP1, CYB561, TMEM258, STEAP3, STEAP2, GPR137, GBA2 [hu.MAP3]
SUN1, DPEP1, TMEM258, TMUB2, STEAP2, VMP1, SAYSD1, TBL2 [hu.MAP2]
DPEP1, CYB561, TMEM258, STEAP3, GOLM2, STEAP2, GPR137, GBA2 [hu.MAP3]